A KEGG organism pathway
Organism: Moraxella cuniculi (Prokaryotes > Bacteria > other Gammaproteobacteria > Moraxella)
Genes are placed on KEGG's reference pathway by orthology. The organism may not use every step.

[Reactions]
* Ammonia => L-Glutamine. ATP + L-Glutamate + Ammonia <=> ADP + Orthophosphate + L-Glutamine (R00253, EC 6.3.1.2). Catalysed by glutamine synthetase: glnA (NCTC10297_01252).
* L-Glutamate <=> Ammonia. L-Glutamate + NADP+ + H2O <=> 2-Oxoglutarate + Ammonia + NADPH + H+ (R00248, EC 1.4.1.4). Catalysed by glutamate dehydrogenase (NADP+): gdhA (NCTC10297_00954).
* CO2 => HCO3-. HCO3- + H+ <=> CO2 + H2O (R10092, EC 4.2.1.1). Catalysed by carbonic anhydrase: NCTC10297_00731.
* 2-Nitropropane => Nitrite. Ethylnitronate + Oxygen + Reduced FMN <=> Acetaldehyde + Nitrite + FMN + H2O (R00025, EC 1.13.12.16). Catalysed by nitronate monooxygenase: NCTC10297_00977.

This pathway is Nitrogen metabolism - Moraxella cuniculi.
KEGG pathway mcun00910
Class: Metabolism > Energy metabolism
